Organism: Davidia involucrata
Source: MapMan bin assignment (PLAZA 5.0)

Genes assigned to this bin (1):
- Dinv24641

MapMan bin: RNA biosynthesis > RNA polymerase II-dependent transcription > transcription initiation > SNAP snRNA transcription factor complex > component SNAPC4
Identifier: 15.3.3.7.3
Parent bin: RNA biosynthesis > RNA polymerase II-dependent transcription > transcription initiation > SNAP snRNA transcription factor complex
